L-proline degradation into L-glutamate in Chitinophaga agrisoli

Class: Amino-acid degradation. Proteins placed by automatic annotation (unreviewed entries).

Sub-pathway: L-glutamate from L-proline
Step 2 of 2: L-glutamate gamma-semialdehyde dehydrogenase (EC 1.2.1.88). Genes: pruA (F0L74_20755, A0A5B2VGG2)
  L-glutamate 5-semialdehyde + NAD(+) + H2O = L-glutamate + NADH + 2 H(+) [RHEA:30235]
